L-isoleucine biosynthesis in Jiulongibacter sediminis

Class: Amino-acid biosynthesis. Proteins placed by automatic annotation (unreviewed entries).

Sub-pathway: 2-oxobutanoate from L-threonine
Step 1 of 1: threonine ammonia-lyase (EC 4.3.1.19). Genes: ilvA (AFM12_08250, A0A0P7C5K4)
  L-threonine = 2-oxobutanoate + NH4(+) [RHEA:22108]

Sub-pathway: L-isoleucine from 2-oxobutanoate
Step 1 of 4: acetolactate synthase (EC 2.2.1.6). Genes: AFM12_08240 (A0A0P7BMW5), AFM12_08235 (A0A0P7C1R1)
  2 pyruvate + H(+) = (2S)-2-acetolactate + CO2 [RHEA:25249]
Step 3 of 4: dihydroxy-acid dehydratase (EC 4.2.1.9). Genes: ilvD (AFM12_08230, A0A0N8H9X5)
  (2R,3R)-2,3-dihydroxy-3-methylpentanoate = (S)-3-methyl-2-oxopentanoate + H2O [RHEA:27694]
  (2R)-2,3-dihydroxy-3-methylbutanoate = 3-methyl-2-oxobutanoate + H2O [RHEA:24809]
Step 4 of 4: branched-chain-amino-acid transaminase (EC 2.6.1.42). Genes: AFM12_09895 (A0A0P7C675)
  L-valine + 2-oxoglutarate = 3-methyl-2-oxobutanoate + L-glutamate [RHEA:24813]
  L-isoleucine + 2-oxoglutarate = (S)-3-methyl-2-oxopentanoate + L-glutamate [RHEA:24801]
  L-leucine + 2-oxoglutarate = 4-methyl-2-oxopentanoate + L-glutamate [RHEA:18321]

Not placed at a step:
Other members. Genes: AFM12_08245 (A0A0P7BV61)
